A KEGG organism pathway
Organism: Thrips palmi (melon thrips) (Eukaryotes > Animals > Insects > other Insecta)
Derived from the reference map by orthology, which does not show that the pathway is active here.

Interactions and regulation (reference wiring, genes placed by orthology)
- Key: -> activation, -| inhibition, => induced expression, =| repressed expression, --- binding, -+- dissociation, ..> indirect effect, -/- lost interaction, ... state change.
- arm is linked to alpha-Cat (relation type not given)
- Src64B -> Cortactin; Fak
- Cortactin -> shi
- mys -> Ilk
- Ilk phosphorylates Pax
- Pax -> 117644089 [ACTB_G1] group (117644089 [ACTB_G1], 117646105 [ACTB_G1], 117646803 [ACTB_G1], 117647125 [ACTB_G1], 117647126 [ACTB_G1])
- Pi3K21B/Pi3K92E -> Cdc42
- Cdc42 -> 117653976 [WASL]
- 117653976 [WASL] -> Arp2 group (Arp2, Arp3, Arpc5, Arpc4, Arpc1, Arpc2, 117641969 [ARPC3], 117642007 [ARPC3])
- Arp2 group -> 117644089 [ACTB_G1] group
- Crk -> mbc
- mbc -> RhoL/Mtl/117646446 [RAC1]
- Ced-12/117654466 [ELMO2] -> mbc
- Rho1 -> 117644089 [ACTB_G1] group
- Vinc -> 117644089 [ACTB_G1] group

Genes
- Pi3K92E (117649659): phosphatidylinositol 4,5-bisphosphate 3-kinase catalytic subunit delta isoform [K00922; EC 2.7.1.153]
- shi (117640913): dynamin isoform X1 [K01528; EC 3.6.5.5]
- arm (117644272): catenin beta 1 [K02105]
- Pi3K21B (117651645): phosphatidylinositol 3-kinase regulatory subunit alpha isoform X1 [K02649]
- RhoL (117643276): ras-like GTP-binding protein RhoL [K04392]
- 117646446: ras-related protein Rac1 isoform X1 [K04392]
- Mtl (117654115): ras-related C3 botulinum toxin substrate 1 [K04392]
- Cdc42 (117653318): cdc42 homolog [K04393]
- Crk (117639490): C-crk adapter molecule crk [K04438]
- Rho1 (117639766): ras-like GTP-binding protein Rho1 isoform X1 [K04513]
- Chc (117643174): clathrin heavy chain [K04646]
- alpha-Cat (117646792): catenin alpha [K05691]
- 117644089: actin-3-like [K05692]
- 117646105: actin-5C [K05692]
- 117646803: actin, muscle-type A2-like [K05692]
- 117647125: actin, muscle-like [K05692]
- 117647126: actin, muscle isoform X1 [K05692]
- Vinc (117653229): vinculin isoform X1 [K05700]
- Src64B (117650629): tyrosine-protein kinase Src64B [K05704; EC 2.7.10.2]
- mys (117650058): integrin beta-PS isoform X1 [K05719]
- Fak (117650382): focal adhesion kinase 1 isoform X1 [K05725; EC 2.7.10.2]
- Arpc5 (117639824): actin-related protein 2/3 complex subunit 5-B [K05754]
- Arpc4 (117651567): actin-related protein 2/3 complex subunit 4 isoform X1 [K05755]
- 117641969: actin-related protein 2/3 complex subunit 3-like isoform X1 [K05756]
- 117642007: actin-related protein 2/3 complex subunit 3-like [K05756]
- Arpc1 (117640785): actin-related protein 2/3 complex subunit 1A-B [K05757]
- Arpc2 (117650867): probable actin-related protein 2/3 complex subunit 2 [K05758]
- Pax (117651525): paxillin [K05760]
- Cortactin (117649164): src substrate cortactin isoform X1 [K06106]
- Ilk (117653502): integrin-linked protein kinase [K06272; EC 2.7.11.1]
- Shc (117645312): SHC-transforming protein 1 [K06279]
- Ced-12 (117646508): engulfment and cell motility protein 1 [K12366]
- 117644651: caveolin-2-like [K12958]
- mbc (117644862): dedicator of cytokinesis protein 1 isoform X1 [K13708]
- PolZ2 (117643816): mitotic spindle assembly checkpoint protein MAD2B isoform X1 [K13728]
- 117644913: septin-2-like isoform X1 [K16939]
- Septin1 (117642746): septin-1 [K16942]
- Arp2 (117641774): actin-related protein 2 isoform X1 [K17260]
- Arp3 (117653958): actin-related protein 3 [K18584]
- 117654466: engulfment and cell motility protein 2 [K18985]
- 117653976: neural Wiskott-Aldrich syndrome protein-like isoform X1 [K23612]

The pathway described above: Bacterial invasion of epithelial cells - Thrips palmi (melon thrips)
KEGG pathway tpal05100
Class: Human Diseases > Infectious disease: bacterial

Many pathogenic bacteria can invade phagocytic and non-phagocytic cells and colonize them intracellularly, then become disseminated to other cells. Invasive bacteria induce their own uptake by non-phagocytic host cells (e.g. epithelial cells) using two mechanisms referred to as zipper model and trigger model. Listeria, Staphylococcus, Streptococcus, and Yersinia are examples of bacteria that enter using the zipper model. These bacteria express proteins on their surfaces that interact with cellular receptors, initiating signalling cascades that result in close apposition of the cellular membrane around the entering bacteria. Shigella and Salmonella are the examples of bacteria entering cells using the trigger model. These bacteria use type III secretion systems to inject protein effectors that interact with the actin cytoskeleton.
